One subsystem of Gut microbiome atlas model msp_1077, a genome-scale metabolic model of unclassified Lachnospiraceae (metagenomic species pangenome msp_1077): 6 reactions.
The model file names no subsystems; reactions are grouped by the subsystem or pathway that their identifiers have in BiGG, VMH, KEGG or MetaCyc, so a group may be only a fragment of its pathway.

reaction | equation | compartment | EC | gene rule | PMID
UDP-N-acetylmuramoyl-L-alanyl-D-glutamyl-L-lysine:alanyl-D-alanine | ATP + Ala-Ala + UDP-N-acetylmuramoyl-L-alanyl-D-glutamyl-L-lysine => ADP + Phosphate + H+ + UDP-N-acetylmuramoyl-L-alanyl-D-glutamyl-L-lysyl-D-alanyl-D-alanine | cytosol | 6.3.2.10 | - | -
UDP-N-acetylmuramoyl-L-alanyl-D-glutamyl-L-lysine:alanyl-D-alanine | ATP + Ala-Ala + UDP-N-acetylmuramoyl-L-alanyl-gamma-D-glutamyl-L-lysine => ADP + Phosphate + H+ + UDPMurAc(oyl-L-Ala-D-gamma-Glu-L-Lys-D-Ala-D-Ala) | cytosol | 6.3.2.10 | - | -
Undecaprenyl-diphospho-N-acetylmuramoyl-(N-acetylglucosamine)- | ATP + NH3 + Undecaprenyl-diphospho-N-acetylmuramoyl-(N-acetylglucosamine)-L-alanyl-gamma-D-glutamyl-L-lysyl-D-alanyl-D-alanine => ADP + Phosphate + H+ + Undecaprenyl-diphospho-N-acetylmuramoyl-(N-acetylglucosamine)-L-alanyl-D-isoglutaminyl-L-lysyl-D-alanyl-D-alanine | cytosol | 6.3.1.2 | - | -
Undecaprenyl-diphosphate phosphohydrolase | H2O + Bactoprenyl diphosphate => Phosphate + H+ + Undecaprenylphosphate | cytosol | 3.6.1.27 | - | -
UDPMurAc(oyl-L-Ala-D-gamma-Glu-L-Lys-D-Ala-D-Ala):undecaprenyl- | Undecaprenylphosphate + UDP-N-acetylmuramoyl-L-alanyl-D-glutamyl-6-carboxy-L-lysyl-D-alanyl- D-alanine <=> UMP + Undecaprenyl-diphospho-N-acetylmuramoyl-L-alanyl-D-glutamyl-meso-2-6-diaminopimeloyl-D-alanyl-D-alanine | cytosol | 2.7.8.13 | - | -
UDP-N-acetylglucosamine-N-acetylmuramyl-(pentapeptide)pyrophosphoryl-undecaprenol N-acetylglucosamine transferase | UDP-N-acetylglucosamine + Undecaprenyl-diphospho-N-acetylmuramoyl-L-alanyl-D-glutamyl-meso-2-6-diaminopimeloyl-D-alanyl-D-alanine <=> UDP + Undecaprenyl-diphospho-N-acetylmuramoyl--N-acetylglucosamine-L-ala-D-glu-meso-2-6-diaminopimeloyl-D-ala-D-ala | cytosol | 2.4.1.227 | - | -

Subsystem: Peptidoglycan biosynthesis